One subsystem of EMBL GEMs Arthrobacter woluwensis DSM 10495, a genome-scale metabolic model of Arthrobacter woluwensis DSM 10495: 3 reactions and 3 genes.
The model file names no subsystems; reactions are grouped by the subsystem or pathway that their identifiers have in BiGG, VMH, KEGG or MetaCyc, so a group may be only a fragment of its pathway.

reaction | equation | compartment | EC | gene rule | PMID
Adenylate kinase (Inorganic triphosphate) | AMP + Inorganic triphosphate <-> ADP + Diphosphate | cytosol | 2.7.4.3 | WP_066211500.1 | -
CTP synthase  NH3 | ATP + Ammonium + UTP -> ADP + CTP + 2 H+ + Phosphate | cytosol | 6.3.4.2 | WP_066215737.1 | -
5-Methylcytosine aminohydrolase | H+ + H2O + 5-Methylcytosine <-> Ammonium + Thymine | cytosol | 3.5.4.1 | WP_066215036.1 | -

Genes: WP_066211500.1, WP_066215737.1, WP_066215036.1

Subsystem: Nucleotide Metabolism